Cell cycle organisation > cell cycle control > cyclin-dependent regulation > cyclin activities > cyclin (CYCB)
Triticum aestivum, MapMan bin assignment (PLAZA 5.0)

Identifier: 13.1.1.1.2
Parent bin: Cell cycle organisation > cell cycle control > cyclin-dependent regulation > cyclin activities

Genes assigned to this bin (17):
LOC123039511, LOC123046316, LOC123054171, LOC123058294, LOC123062341, LOC123071112, LOC123078209, LOC123079479, LOC123094703, LOC123094715, LOC123149771, LOC123160431, LOC123162137, LOC123167518, LOC123171493, LOC123190060, LOC543039
